Isoleucine, leucine, valine biosynthesis in gamma proteobacterium SS-5

Genome GCA_009497875.2 (Gammaproteobacteria); 10 of 11 orthologous groups present.

- IlvA, Threonine deaminase (COG1171; EC 4.3.1.19): D5125_08365 (QFY89498.1, 509 aa)
  L-threonine = 2-oxobutanoate + NH4(+)
- IlvB, Acetolactate synthase large subunit (COG0028; EC 2.2.1.6): D5125_00315 (QFY88047.1, 561 aa), D5125_06095 (QFY91072.1, 576 aa)
  2 pyruvate + H(+) = (2S)-2-acetolactate + CO2
- IlvH, Acetolactate synthase small subunit (COG0440; EC 2.2.1.6): D5125_06090 (QFY89079.1, 163 aa)
  2 pyruvate + H(+) = (2S)-2-acetolactate + CO2
- IlvC, Ketol-acid reductoisomerase (COG0059; EC 1.1.1.86): D5125_06085 (QFY91071.1, 336 aa)
  (1) (2R)-2,3-dihydroxy-3-methylbutanoate + NADP(+) = (2S)-2-acetolactate + NADPH + H(+). (2) (2R,3R)-2,3-dihydroxy-3-methylpentanoate + NADP(+) = (S)-2-ethyl-2-hydroxy-3-oxobutanoate + NADPH + H(+)
- IlvD, Dihydroxyacid dehydratase (COG0129; EC 4.2.1.9): D5125_10485 (QFY89887.1, 617 aa)
  (2R)-2,3-dihydroxy-3-methylbutanoate = 3-methyl-2-oxobutanoate + H2O
- LeuA, Isopropylmalate synthase (COG0119; EC 2.3.3.13): D5125_02365 (QFY88416.1, 514 aa)
  3-methyl-2-oxobutanoate + acetyl-CoA + H2O = (2S)-2-isopropylmalate + CoA + H(+)
- LeuC, 3-isopropylmalate dehydratase large subunit (COG0065; EC 4.2.1.33): D5125_12835 (QFY90299.1, 467 aa)
  (2R,3S)-3-isopropylmalate = (2S)-2-isopropylmalate
- LeuD, 3-isopropylmalate dehydratase small subunit (COG0066; EC 4.2.1.33): D5125_12840 (QFY90300.1, 211 aa)
  (2R,3S)-3-isopropylmalate = (2S)-2-isopropylmalate
- IlvE, Branched-chain amino acid aminotransferase (COG0115; EC 2.6.1.42): D5125_06890 (QFY89228.1, 306 aa), D5125_08720 (QFY89561.1, 289 aa), D5125_14610 (QFY90604.1, 276 aa)
  L-leucine + 2-oxoglutarate = 4-methyl-2-oxopentanoate + L-glutamate
- AspB, Alanine aminotransferase (COG0436; EC 2.6.1.2): D5125_00575 (QFY88096.1, 398 aa), D5125_08815 (QFY89578.1, 395 aa), D5125_09415 (QFY89686.2, 395 aa)
  L-alanine + 2-oxoglutarate = pyruvate + L-glutamate
Not found in this genome: TyrB (COG1448)
